Pathway: Motor proteins - Tremella mesenterica
KEGG pathway tms04814
Organism: Tremella mesenterica (Eukaryotes > Fungi > Basidiomycetes > Tremellomycetes)
Genes are placed on KEGG's reference pathway by orthology. The organism may not use every step.
Class: Cellular Processes > Cell motility

[Genes]
* TREMEDRAFT_25289: hypothetical protein [K10415]
* TREMEDRAFT_59148: hypothetical protein [K10416]
* TREMEDRAFT_35849: hypothetical protein [K10418]
* TREMEDRAFT_35439: hypothetical protein [K10419]
* TREMEDRAFT_25741: hypothetical protein [K04648]
* TREMEDRAFT_44282: hypothetical protein [K10426]
* TREMEDRAFT_28730: hypothetical protein [K10427]
* TREMEDRAFT_30451: hypothetical protein [K10428]
* TREMEDRAFT_29173: hypothetical protein [K16575]
* TREMEDRAFT_28085: hypothetical protein [K16576]
* TREMEDRAFT_61777: hypothetical protein [K10364]
* TREMEDRAFT_62205: hypothetical protein [K10365]
* TREMEDRAFT_64529: hypothetical protein [K16536]
* TREMEDRAFT_44001: hypothetical protein [K07374]
* TREMEDRAFT_36690: hypothetical protein [K07375]
* TREMEDRAFT_72677: hypothetical protein [K07375]
* TREMEDRAFT_59489: hypothetical protein [K10389]
* TREMEDRAFT_61994: hypothetical protein [K10396; EC 5.6.1.3]
* TREMEDRAFT_61891: hypothetical protein [K10392]
* TREMEDRAFT_32525: hypothetical protein [K10398]
* TREMEDRAFT_33924: hypothetical protein [K10402]
* TREMEDRAFT_33548: hypothetical protein [K11498]
* TREMEDRAFT_60980: hypothetical protein [K11498]
* TREMEDRAFT_65960: hypothetical protein [K10405; EC 5.6.1.4]
* TREMEDRAFT_70354: hypothetical protein [K10356]
* TREMEDRAFT_63174: hypothetical protein [K10357]
* TREMEDRAFT_66517: hypothetical protein [K10357]
* TREMEDRAFT_68898: hypothetical protein [K10352]
* TREMEDRAFT_33743: hypothetical protein [K12757]
* TREMEDRAFT_37097: hypothetical protein [K10355]
* TREMEDRAFT_45479: hypothetical protein [K17945]
